Carbohydrate-active enzymes of one genome, by CAZy family (locus or protein name [GenBank protein]).
Glycoside Hydrolases (GH) in 13 proteins; GlycosylTransferases (GT) in 19 proteins; Carbohydrate Esterases (CE) in 2 proteins; Carbohydrate-Binding Modules (CBM) in 4 proteins

GH1
  A2I65_09655 [UTB81145.1]
GH2
  A2I65_02910 [UTB79905.1]
GH3
  A2I65_01035 [UTB79577.1]
GH13
  A2I65_12225 [UTB81597.1]
GH32
  A2I65_04995 [UTB80290.1]
GH73
  A2I65_05900 [UTB80427.1]
  A2I65_03715 [UTB80059.1]
  A2I65_00670 [UTB79516.1]
  A2I65_09700 [UTB81153.1]
GH170
  A2I65_02145 [UTB79773.1]
GHnc
  A2I65_04730 [UTB80246.1]
  A2I65_08845 [UTB80989.1]
  A2I65_03170 [UTB79954.1]
GT2
  A2I65_02340 [UTB79807.1]
  A2I65_11260 [UTB81435.1]
  A2I65_12490 [UTB81645.1]
  A2I65_02305 [UTB79801.1]
  A2I65_00540 [UTB79491.1]
GT4
  A2I65_03400 [UTB79998.1]
  A2I65_07265 [UTB80687.1]
  A2I65_01880 [UTB79729.1]
  A2I65_02060 [UTB79758.1]
GT26
  A2I65_11300 [UTB81443.1]
GT28
  A2I65_09905 [UTB81187.1]
  A2I65_07420 [UTB80716.1]
GT51
  A2I65_05360 [UTB80361.1]
  A2I65_07305 [UTB80695.1]
  A2I65_06090 [UTB80463.1]
GT119
  A2I65_04805 [UTB80260.1]
  A2I65_09310 [UTB81077.1]
  A2I65_03300 [UTB79980.1]
GTnc
  A2I65_00375 (fragment) [UTB81698.1]
CE4
  A2I65_00705 [UTB79523.1]
CE9
  A2I65_02505 [UTB79836.1]
CBM50
  A2I65_07165 [UTB80667.1]
CBM50+CBM50
  A2I65_11150 [UTB81417.1]
  A2I65_10690 [UTB81332.1]
CBM50+CBM50+CBM50
  A2I65_12300 [UTB81611.1]

Name of this entry: Staphylococcus carnosus TMW 2.212.